Protoheme biosynthesis in Candida maltosa Xu316

Class: Porphyrin-containing compound metabolism. Proteins placed by automatic annotation (unreviewed entries).

Sub-pathway: protoheme from protoporphyrin-IX
Step 1 of 1: protoporphyrin ferrochelatase (EC 4.98.1.1). Genes: G210_2557 (M3J552)
  heme b + 2 H(+) = protoporphyrin IX + Fe(2+) [RHEA:22584]
